Organism: Planctopirus ephydatiae. Proteins placed by automatic annotation (unreviewed entries).

Sub-pathway: 2-hydroxy-3-oxobutyl phosphate from D-ribulose 5-phosphate
Step 1 of 1: 3,4-dihydroxy-2-butanone-4-phosphate synthase (EC 4.1.99.12); GTP cyclohydrolase II (EC 3.5.4.25). Genes: ribBA (Spb1_30560, A0A518GR90)
  D-ribulose 5-phosphate = (2S)-2-hydroxy-3-oxobutyl phosphate + formate + H(+) [RHEA:18457]
  GTP + 4 H2O = 2,5-diamino-6-hydroxy-4-(5-phosphoribosylamino)-pyrimidine + formate + 2 phosphate + 3 H(+) [RHEA:23704]

Sub-pathway: 5-amino-6-(D-ribitylamino)uracil from GTP
Step 2 of 4: diaminohydroxyphosphoribosylaminopyrimidine deaminase (EC 3.5.4.26); 5-amino-6-(5-phosphoribosylamino)uracil reductase (EC 1.1.1.193). Genes: ribD (Spb1_00480, A0A518GHW2)
  2,5-diamino-6-hydroxy-4-(5-phosphoribosylamino)-pyrimidine + H2O + H(+) = 5-amino-6-(5-phospho-D-ribosylamino)uracil + NH4(+) [RHEA:21868]
  5-amino-6-(5-phospho-D-ribitylamino)uracil + NADP(+) = 5-amino-6-(5-phospho-D-ribosylamino)uracil + NADPH + H(+) [RHEA:17845]

Sub-pathway: riboflavin from 2-hydroxy-3-oxobutyl phosphate and 5-amino-6-(D-ribitylamino)uracil
Step 1 of 2: 6,7-dimethyl-8-ribityllumazine synthase (EC 2.5.1.78). Genes: ribH (Spb1_03120, A0A518GIM7)
  (2S)-2-hydroxy-3-oxobutyl phosphate + 5-amino-6-(D-ribitylamino)uracil = 6,7-dimethyl-8-(1-D-ribityl)lumazine + phosphate + 2 H2O + H(+) [RHEA:26152]

Pathway: riboflavin biosynthesis (cofactor biosynthesis) in Planctopirus ephydatiae.
